Organism: Aegilops tauschii
Source: MapMan bin assignment (PLAZA 5.0)

Genes assigned to this bin (1):
- AET5Gv21121400

MapMan bin: Protein translocation > mitochondrion > inner mitochondrion membrane TIM22 insertion system > component Tim10
Identifier: 23.2.4.4
Parent bin: Protein translocation > mitochondrion > inner mitochondrion membrane TIM22 insertion system
